Nicotinate and nicotinamide metabolism in Thermoplasma volcanium GSS1
Subsystem of KBase model GCF_000011185.1, a genome-scale metabolic model of Thermoplasma volcanium GSS1. It holds 9 reactions and 5 genes.
The model file names no subsystems; reactions are grouped by the subsystem or pathway that their identifiers have in BiGG, VMH, KEGG or MetaCyc, so a group may be only a fragment of its pathway.

1. Nicotinamide amidohydrolase, EC 3.5.1.19, 3.5.1.4
   H2O + Nicotinamide -> NH3 + Niacin  (cytosol)
   Genes: TVG_RS04160
   KEGG R01268

2. Nicotinate D-ribonucleotide:diphosphate phosphoribosyltransferase, EC 2.4.2.11
   PPi + Nicotinate ribonucleotide <-> PRPP + Niacin  (cytosol)
   Genes: TVG_RS06650
   KEGG R01724

3. Nicotinate-nucleotide:pyrophosphate phosphoribosyltransferase (carboxylating), EC 2.4.2.19
   H+ + PRPP + Quinolinate -> CO2 + PPi + Nicotinate ribonucleotide  (cytosol)
   KEGG R03348

4. ATP:nicotinamide-nucleotide adenylyltransferase, EC 2.7.7.1, 2.7.7.18
   ATP + Nicotinate ribonucleotide -> PPi + Deamido-NAD  (cytosol)
   KEGG R03005

5. deamido-NAD+:ammonia ligase (AMP-forming), EC 6.3.1.5, 6.3.5.1
   ATP + NH3 + Deamido-NAD -> NAD + PPi + AMP + 2 H+  (cytosol)
   Genes: TVG_RS05465
   KEGG R00189

6. ATP:nicotinamide-nucleotide adenylyltransferase, EC 2.7.7.1, 2.7.7.18
   ATP + Nicotinamide ribonucleotide <-> NAD + PPi  (cytosol)
   Genes: TVG_RS04555
   KEGG R00137

7. ATP:NAD+ 2'-phosphotransferase, EC 2.7.1.23
   ATP + NAD <-> NADP + ADP + H+  (cytosol)
   Genes: TVG_RS05550
   KEGG R00104

8. L-aspartate:oxygen oxidoreductase, EC 1.4.3.16
   O2 + L-Aspartate -> H2O2 + H+ + Iminoaspartate  (cytosol)
   KEGG R00481

9. glycerone phosphate:iminosuccinate alkyltransferase (cyclizing), EC 2.5.1.72
   Glycerone-phosphate + Iminoaspartate -> 2 H2O + Phosphate + Quinolinate  (cytosol)
   KEGG R04292